Rubisco shunt

Organism: Solanum tuberosum
Source: PotatoCyc table of 20230103 (computationally predicted pathway/genome database)

Identifier: PWY-5723
Pathway class: Generation of Precursor Metabolites and Energy
Linked pathways: pyruvate -> pyruvate decarboxylation to acetyl CoA I
Evidence in the reference record: computational

Summary (from the reference record of this pathway):
Oil is a major carbon reserve in most plant seeds. Conversion of carbohydrates to oil is generally achieved by glycolysis I (from glucose 6-phosphate) and glycolysis IV. Pyruvate, the end product of glycolysis, is further decarboxylated to acetyl-CoA, the precursor for fatty acid and oil biosynthesis. However, in the process, one-third of carbon is lost as CO2. An elegant experiment recently reported by Schwender et. al.[PMID 15592419], illustrated the existence of a Rubisco shunt. Comparing to glycolysis, the Rubisco shunt results in an increase of carbon conversion efficiency, yielding 20% more acetyl-CoA with 40% less carbon loss. They further showed that in oilseed rape, the Rubisco shunt is responsible for the production of 37% -75% of phosphoglycerate in the developing embryo. There are three stages in the Rubisco shunt. Stage I is composed of the non-oxidative pentose phosphate pathway (in reverse direction of what is shown in pentose phosphate pathway (non-oxidative branch) I), where a series re-arrangement of carbon skeleton converts the six-carbon sugar fructose-6-phosphate to the five-carbon sugar ribulose-5-phosphate. Ribulose-5-phosphate is further converted to ribulose-1,5-bisphosphate. The net change is: 5 fructose-6-phosphate = 6 ribulose-1,5-bisphosphate Stage II is catalyzed by the carboxylase activity of Rubisco, which fixes one molecule CO2 with one molecule ribulose-1,5-bisphosphate yielding two molecules three-carbon phosphoglycerate. The net change is: 6 ribulose-1,5-bisphosphate + 6 CO2 = 12 phosphoglycerate In stage III, phosphoglycerate is converted to pyruvate via the later steps of glycolysis. Pyruvate is further metabolized to acetyl-CoA which fuels fatty acid biosynthesis (fatty acid biosynthesis initiation (type II) and seed oil (diacylglycerol and triacylglycerol biosynthesis) accumulation. The net change is: 12 phosphoglycerate = 12 acetyl-CoA + 12 CO2 Overall, the net carbon stoichiometry via Rubisco shunt is: 5 fructose-6-phosphate = 12 acetyl-CoA + 6 CO2 Comparing to glycolysis: 5 fructose-6-phosphate = 10 acetyl-CoA + 10 CO2 Thus Rubisco shunt allows the conversion of carbohydrate into 20% more acetyl-CoA than glycolysis, and has 40% less carbon loss as CO2. Note that there is no active Calvin-Benson-Bassham cycle following the Rubisco step in developing seeds. This allows the continuation of Rubisco shunt to stage III. The whole pathway is located in the plastid.

Steps:
1. β-D-fructofuranose 6-phosphate + D-glyceraldehyde 3-phosphate <=> D-erythrose 4-phosphate + D-xylulose 5-phosphate (EC 2.2.1.1; 2TRANSKETO-RXN)
   enzyme: transketolase, encoded by Soltu.DM.05G020750, Soltu.DM.10G007540
2. β-D-fructofuranose 6-phosphate + D-erythrose 4-phosphate <=> D-sedoheptulose 7-phosphate + D-glyceraldehyde 3-phosphate (EC 2.2.1.2; TRANSALDOL-RXN)
   enzyme: transaldolase, encoded by Soltu.DM.08G025350, Soltu.DM.11G015040
3. D-sedoheptulose 7-phosphate + D-glyceraldehyde 3-phosphate <=> D-ribose 5-phosphate + D-xylulose 5-phosphate (EC 2.2.1.1; 1TRANSKETO-RXN)
   enzyme: transketolase, encoded by Soltu.DM.01G014960, Soltu.DM.05G020750, Soltu.DM.10G007540
4. D-ribose 5-phosphate <=> D-ribulose 5-phosphate (EC 5.3.1.6; RIB5PISOM-RXN)
   enzyme: ribose-5-phosphate isomerase, encoded by Soltu.DM.01G036630, Soltu.DM.01G037050, Soltu.DM.02G012610, Soltu.DM.04G002540, Soltu.DM.05G004580
5. D-xylulose 5-phosphate <=> D-ribulose 5-phosphate (EC 5.1.3.1; RIBULP3EPIM-RXN)
   enzyme: ribulose-phosphate 3-epimerase, encoded by Soltu.DM.03G029950, Soltu.DM.05G006110
   follows step 3
6. D-ribulose 5-phosphate + ATP => H+ + D-ribulose-1,5-bisphosphate + ADP (EC 2.7.1.19; PHOSPHORIBULOKINASE-RXN)
   enzyme: phosphoribulokinase, encoded by Soltu.DM.08G021990
   follows step 4
7. D-ribulose-1,5-bisphosphate + CO2 + H2O => 2 3-phospho-D-glycerate + 2 H+ (EC 4.1.1.39; RIBULOSE-BISPHOSPHATE-CARBOXYLASE-RXN)
   enzyme: ribulose bisphosphate carboxylase, encoded by Soltu.DM.02G007030, Soltu.DM.02G025810, Soltu.DM.02G025840, Soltu.DM.03G004480, Soltu.DM.04G009800, Soltu.DM.07G006760
8. 3-phospho-D-glycerate <=> 2-phospho-D-glycerate (EC 5.4.2.12; 3PGAREARR-RXN)
   enzyme: 2,3-bisphosphoglycerate-independent phosphoglycerate mutase, encoded by Soltu.DM.06G004410, Soltu.DM.07G014610
9. 2-phospho-D-glycerate <=> phosphoenolpyruvate + H2O (EC 4.2.1.11; 2PGADEHYDRAT-RXN)
   enzyme: enolase, encoded by Soltu.DM.03G028540, Soltu.DM.04G002430, Soltu.DM.06G031960, Soltu.DM.08G016700, Soltu.DM.09G004270, Soltu.DM.09G022420, Soltu.DM.10G022110
   follows step 7
10. H+ + phosphoenolpyruvate + ADP => pyruvate + ATP (EC 2.7.1.40; PEPDEPHOS-RXN)
   enzyme: pyruvate kinase, encoded by Soltu.DM.01G015430, Soltu.DM.01G046170, Soltu.DM.03G023100, Soltu.DM.04G004650, Soltu.DM.06G013720, Soltu.DM.08G022990, Soltu.DM.09G004480, Soltu.DM.09G025440, Soltu.DM.10G024660, Soltu.DM.11G005100, Soltu.DM.11G005200
   follows step 7

Genes (39): Soltu.DM.05G020750, Soltu.DM.10G007540, Soltu.DM.08G025350, Soltu.DM.11G015040, Soltu.DM.01G014960, Soltu.DM.01G036630, Soltu.DM.01G037050, Soltu.DM.02G012610, Soltu.DM.04G002540, Soltu.DM.05G004580, Soltu.DM.03G029950, Soltu.DM.05G006110, Soltu.DM.08G021990, Soltu.DM.02G007030, Soltu.DM.02G025810, Soltu.DM.02G025840, Soltu.DM.03G004480, Soltu.DM.04G009800, Soltu.DM.07G006760, Soltu.DM.06G004410, Soltu.DM.07G014610, Soltu.DM.03G028540, Soltu.DM.04G002430, Soltu.DM.06G031960, Soltu.DM.08G016700, Soltu.DM.09G004270, Soltu.DM.09G022420, Soltu.DM.10G022110, Soltu.DM.01G015430, Soltu.DM.01G046170, Soltu.DM.03G023100, Soltu.DM.04G004650, Soltu.DM.06G013720, Soltu.DM.08G022990, Soltu.DM.09G004480, Soltu.DM.09G025440, Soltu.DM.10G024660, Soltu.DM.11G005100, Soltu.DM.11G005200
